Organism: Macaca fascicularis. Proteins placed by automatic annotation (unreviewed entries).

Member: ceramide glucosyltransferase (EC 2.4.1.80). Genes: ENSMFAG00000045961.2 (A0A2K5WQV5)
  an N-acylsphing-4-enine + UDP-alpha-D-glucose = a beta-D-glucosyl-(1<->1')-N-acylsphing-4-enine + UDP + H(+) [RHEA:12088]
  UDP-alpha-D-xylose + an N-acylsphing-4-enine = a beta-D-xylosyl-(1<->1')-N-acylsphing-4-enine + UDP + H(+) [RHEA:70243]
  N-(9Z-octadecenoyl)-sphing-4-enine + UDP-alpha-D-xylose = beta-D-xylosyl-(1<->1')-N-(9Z-octadecenoyl)-sphing-4-enine + UDP + H(+) [RHEA:70247]
Member: sphingomyelin phosphodiesterase (EC 3.1.4.12). Genes: ENSMFAG00000002454.2 (G7Q1G8)
  a sphingomyelin + H2O = phosphocholine + an N-acylsphing-4-enine + H(+) [RHEA:19253]
  an N-(acyl)-sphingosylphosphocholine + H2O = an N-acyl-sphingoid base + phosphocholine + H(+) [RHEA:45300]
  1-hexadecanoyl-sn-glycero-3-phosphocholine + H2O = 1-hexadecanoyl-sn-glycerol + phosphocholine + H(+) [RHEA:41119]
  1-O-octadecyl-sn-glycero-3-phosphocholine + H2O = 1-O-octadecyl-sn-glycerol + phosphocholine + H(+) [RHEA:39923]
  a sphingosylphosphocholine + H2O = a sphingoid base + phosphocholine + H(+) [RHEA:45296]
  N-(hexadecanoyl)-sphing-4-enine-1-phosphocholine + H2O = N-hexadecanoylsphing-4-enine + phosphocholine + H(+) [RHEA:45644]
  N-(tetracosanoyl)-sphing-4-enine-1-phosphocholine + H2O = N-tetracosanoyl-sphing-4-enine + phosphocholine + H(+) [RHEA:45324]
  N-(15Z-tetracosenoyl)sphing-4-enine-1-phosphocholine + H2O = N-(15Z-tetracosenoyl)-sphing-4-enine + phosphocholine + H(+) [RHEA:45320]
Member: ceramidase (EC 3.5.1.23). Genes: ENSMFAG00000003867.2 (G7PSA1), ENSMFAG00000043465.2 (A0A2K5VFZ4), ENSMFAG00000041221.2 (A0A2K5WUN6)
  an N-acylsphing-4-enine + H2O = sphing-4-enine + a fatty acid [RHEA:20856]
  N-(9Z-octadecenoyl)-sphing-4-enine + H2O = sphing-4-enine + (9Z)-octadecenoate [RHEA:41299]
  an N-acylsphinganine + H2O = sphinganine + a fatty acid [RHEA:33551]
Member. Genes: I7G3G8, I7GC17, ENSMFAG00000043342.2 (A0A2K5VF16), ENSMFAG00000043799.2 (A0A2K5VI72), ENSMFAG00000044404.2 (A0A2K5VM35), CERS2 (A0A2K5WN20), ENSMFAG00000046177.2 (A0A2K5WS77), ENSMFAG00000044990.2 (A0A7N9C9Y6)
  sphinganine + octadecanoyl-CoA = N-(octadecanoyl)-sphinganine + CoA + H(+) [RHEA:36547]
Other members. Genes: I7GMV0, ENSMFAG00000048755.1 (A0A7N9CP55)

Pathway: sphingolipid metabolism (lipid metabolism) in Macaca fascicularis.
